Tetrahydrofolate biosynthesis in Marinobacter segnicrescens

Class: Cofactor biosynthesis. Proteins placed by automatic annotation (unreviewed entries).

Sub-pathway: 2-amino-4-hydroxy-6-hydroxymethyl-7,8-dihydropteridine diphosphate from 7,8-dihydroneopterin triphosphate
Step 3 of 4: dihydroneopterin aldolase (EC 4.1.2.25); 7,8-dihydroneopterin epimerase (EC 5.1.99.8). Genes: SAMN04487962_12433 (A0A1I0H606)
  7,8-dihydroneopterin = 6-hydroxymethyl-7,8-dihydropterin + glycolaldehyde [RHEA:10540]
  7,8-dihydroneopterin = 7,8-dihydromonapterin [RHEA:45328]

Sub-pathway: 7,8-dihydrofolate from 2-amino-4-hydroxy-6-hydroxymethyl-7,8-dihydropteridine diphosphate and 4-aminobenzoate
Step 1 of 2: dihydropteroate synthase (EC 2.5.1.15). Genes: SAMN04487962_12323 (A0A1I0H4G6)
  (7,8-dihydropterin-6-yl)methyl diphosphate + 4-aminobenzoate = 7,8-dihydropteroate + diphosphate [RHEA:19949]
Step 2 of 2: tetrahydrofolate synthase (EC 6.3.2.17); dihydrofolate synthase (EC 6.3.2.12). Genes: SAMN04487962_10676 (A0A1I0D0M4)
  (6S)-5,6,7,8-tetrahydrofolyl-(gamma-L-Glu)(n) + L-glutamate + ATP = (6S)-5,6,7,8-tetrahydrofolyl-(gamma-L-Glu)(n+1) + ADP + phosphate + H(+) [RHEA:10580]
  7,8-dihydropteroate + L-glutamate + ATP = 7,8-dihydrofolate + ADP + phosphate + H(+) [RHEA:23584]
  10-formyltetrahydrofolyl-(gamma-L-Glu)(n) + L-glutamate + ATP = 10-formyltetrahydrofolyl-(gamma-L-Glu)(n+1) + ADP + phosphate + H(+) [RHEA:51904]
  (6R)-5,10-methylenetetrahydrofolyl-(gamma-L-Glu)(n) + L-glutamate + ATP = (6R)-5,10-methylenetetrahydrofolyl-(gamma-L-Glu)(n+1) + ADP + phosphate + H(+) [RHEA:51912]

Sub-pathway: 5,6,7,8-tetrahydrofolate from 7,8-dihydrofolate
Step 1 of 1: dihydrofolate reductase (EC 1.5.1.3). Genes: SAMN04487962_11530 (A0A1I0G0R3)
  (6S)-5,6,7,8-tetrahydrofolate + NADP(+) = 7,8-dihydrofolate + NADPH + H(+) [RHEA:15009]

Not placed at a step:
Other members. Genes: SAMN04487962_11069 (A0A1I0ENY1), SAMN04487962_12428 (A0A1I0H5T1), SAMN04487962_12432 (A0A1I0H629)
